# Photosynthesis > photophosphorylation > photosystem II > LHC-II complex

Organism: Hordeum vulgare
Source: MapMan bin assignment (PLAZA 5.0)

Photosynthesis > photophosphorylation > photosystem II > LHC-II complex > component LHCb1/2/3 (25):
Horvu_MOREX_1H01G505500, Horvu_MOREX_1H01G574800, Horvu_MOREX_1H01G575000, Horvu_MOREX_1H01G575100, Horvu_MOREX_1H01G575200, Horvu_MOREX_1H01G575300, Horvu_MOREX_2H01G272200, Horvu_MOREX_5H01G486700, Horvu_MOREX_5H01G516400, Horvu_MOREX_5H01G643400, Horvu_MOREX_5H01G643500, Horvu_MOREX_5H01G643600, Horvu_MOREX_5H01G643700, Horvu_MOREX_5H01G643800, Horvu_MOREX_5H01G643900, Horvu_MOREX_6H01G109300, Horvu_MOREX_6H01G109400, Horvu_MOREX_6H01G109500, Horvu_MOREX_6H01G109600, Horvu_MOREX_6H01G109700, Horvu_MOREX_6H01G109800, Horvu_MOREX_6H01G583700, Horvu_MOREX_7H01G228800, Horvu_MOREX_7H01G228900, Horvu_MOREX_7H01G353000

Photosynthesis > photophosphorylation > photosystem II > LHC-II complex > component LHCb4 (1):
Horvu_MOREX_2H01G275400

Photosynthesis > photophosphorylation > photosystem II > LHC-II complex > component LHCb5 (1):
- Horvu_MOREX_4H01G098500

Photosynthesis > photophosphorylation > photosystem II > LHC-II complex > component LHCb6 (1):
- Horvu_MOREX_2H01G477900

Photosynthesis > photophosphorylation > photosystem II > LHC-II complex > component LHCq (1):
- Horvu_MOREX_5H01G300000

Identifier: 1.1.1.1
Parent bin: Photosynthesis > photophosphorylation > photosystem II
Child terms with annotated genes: Photosynthesis > photophosphorylation > photosystem II > LHC-II complex > component LHCb1/2/3 (25); Photosynthesis > photophosphorylation > photosystem II > LHC-II complex > component LHCb4 (1); Photosynthesis > photophosphorylation > photosystem II > LHC-II complex > component LHCb5 (1); Photosynthesis > photophosphorylation > photosystem II > LHC-II complex > component LHCb6 (1); Photosynthesis > photophosphorylation > photosystem II > LHC-II complex > component LHCq (1)
